# Growth hormone synthesis, secretion and action - Myotis davidii (David's myotis)
KEGG pathway myd04935
Organism: Myotis davidii (David's myotis) (Eukaryotes > Animals > Mammals > Chiroptera)
Projected from a reference pathway through KEGG orthologs, so not all of it need apply to this organism.
Class: Organismal Systems > Endocrine system

## Interactions and regulation (reference wiring, genes placed by orthology)
Key: -> activation, -| inhibition, => induced expression, =| repressed expression, --- binding, -+- dissociation, ..> indirect effect, -/- lost interaction, ... state change.
GHRH -> GHRHR
GHRHR -> 102774843 [GNAS]/102775507 [GNAS]
102774843 [GNAS]/102775507 [GNAS] -> ADCY1 group (ADCY1, ADCY2, ADCY3, ADCY4, ADCY5, ADCY6, ADCY7, ADCY8, ADCY9, ADCY10)
ADCY1 group -> 3',5'-Cyclic AMP
3',5'-Cyclic AMP -> PRKACA/PRKACB/102759840 [PKA]
PRKACA/PRKACB/102759840 [PKA] -> CREB1 group (CREB1, ATF2, ATF4, CREB3, CREB3L3, CREB3L1, CREB3L4, CREB3L2, CREB5, ATF6B) (phosphorylation)
PRKACA/PRKACB/102759840 [PKA] -> CACNA1S group (CACNA1S, CACNA1C, CACNA1D, CACNA1F) (indirect effect)
CREB1 group => POU1F1; FOS
FOS => 102761658 [GH]
POU1F1 => 102761658 [GH]
SST -> SSTR1/SSTR2/SSTR5
SSTR1/SSTR2/SSTR5 -> GNAI2/GNAI3/GNAI1
GNAI2/GNAI3/GNAI1 -| ADCY1 group
GHRL -> GHSR
GHSR -> GNAQ/GNA11
GHSR --- MRAP2
GNAQ/GNA11 -> PLCB1 group (PLCB1, PLCB4, PLCB3, PLCB2)
PLCB1 group -> Diacylglycerol; D-myo-Inositol 1,4,5-trisphosphate
Diacylglycerol -> PRKCA/PRKCB/PRKCG
D-myo-Inositol 1,4,5-trisphosphate -> ITPR1/ITPR3
Calcium cation -> PRKCA/PRKCB/PRKCG
PRKCA/PRKCB/PRKCG -> CACNA1S group
102761658 [GH] -> GHR
GHR -> JAK2
JAK2 -> PLCG1/PLCG2; SHC1 group (SHC1, SHC2, SHC3, SHC4); STAT1/STAT3/STAT5A; IRS1/IRS2/IRS4; PTK2
PLCG1/PLCG2 -> Diacylglycerol; D-myo-Inositol 1,4,5-trisphosphate
SHC1 group -> GRB2
GRB2 -> SOS2/SOS1
SOS2/SOS1 -> HRAS/KRAS/NRAS
HRAS/KRAS/NRAS -> RAF1
RAF1 -> MAP2K1/MAP2K2 (phosphorylation)
MAP2K1/MAP2K2 -> MAPK1/MAPK3 (phosphorylation)
MAPK1/MAPK3 => IGF1; SOCS1/SOCS2; IGFALS; FOS; IGFBP3
IRS1/IRS2/IRS4 -> PIK3R1 group (PIK3R1, PIK3R3, PIK3R2, PIK3CA, PIK3CB, PIK3CD)
PIK3R1 group -> AKT3/AKT2
AKT3/AKT2 -| GSK3B
AKT3/AKT2 -> MTOR (indirect effect)
MTOR => IGF1; SOCS1/SOCS2; IGFALS; FOS; IGFBP3
GSK3B =| IGF1; SOCS1/SOCS2; IGFALS; FOS; IGFBP3
STAT1/STAT3/STAT5A => IGF1; SOCS1/SOCS2; IGFALS; FOS; IGFBP3
PTK2 -> BCAR1; CRK/CRKL
CRK/CRKL -> MAP3K1
MAP3K1 -> MAP2K3/MAP2K4/MAP2K6 (phosphorylation)
MAP2K3/MAP2K4/MAP2K6 -> MAPK8/MAPK9/102775351 [JNK]; MAPK14 group (MAPK14, MAPK13, MAPK12, MAPK11) (phosphorylation)
BCAR1 -> MAP3K1

## Genes
PIK3CA (102758951): phosphatidylinositol-4,5-bisphosphate 3-kinase catalytic subunit alpha [K00922; EC 2.7.1.153]
PIK3CB (102764343): phosphatidylinositol-4,5-bisphosphate 3-kinase catalytic subunit beta [K00922; EC 2.7.1.153]
PIK3CD (102766356): phosphatidylinositol-4,5-bisphosphate 3-kinase catalytic subunit delta [K00922; EC 2.7.1.153]
PLCG1 (102756475): phospholipase C gamma 1 [K01116; EC 3.1.4.11]
PIK3R1 (102753036): phosphoinositide-3-kinase regulatory subunit 1 [K02649]
PIK3R3 (102760468): phosphoinositide-3-kinase regulatory subunit 3 [K02649]
PIK3R2 (102763670): phosphoinositide-3-kinase regulatory subunit 2 [K02649]
PRKCA (102765661): protein kinase C alpha [K02677; EC 2.7.11.13]
HRAS (102762537): HRas proto-oncogene, GTPase [K02833]
GSK3B (102751662): glycogen synthase kinase 3 beta [K03083; EC 2.7.11.26]
SOS2 (102763262): SOS Ras/Rho guanine nucleotide exchange factor 2 [K03099]
SOS1 (102768105): SOS Ras/Rac guanine nucleotide exchange factor 1 [K03099]
SSTR1 (102767723): somatostatin receptor 1 [K04217]
SSTR2 (102761724): somatostatin receptor 2 [K04218]
SSTR5 (102770485): somatostatin receptor 5 [K04221]
GHSR (102756866): growth hormone secretagogue receptor [K04284]
102759840: cGMP-dependent protein kinase 1 [K04345; EC 2.7.11.11]
PRKACA (102772218): protein kinase cAMP-activated catalytic subunit alpha [K04345; EC 2.7.11.11]
PRKACB (102773780): protein kinase cAMP-activated catalytic subunit beta [K04345; EC 2.7.11.11]
GRB2 (102754991): growth factor receptor bound protein 2 [K04364]
RAF1 (102772748): Raf-1 proto-oncogene, serine/threonine kinase [K04366; EC 2.7.11.1]
MAP2K1 (102763997): mitogen-activated protein kinase kinase 1 [K04368; EC 2.7.12.2]
MAP2K2 (102757282): mitogen-activated protein kinase kinase 2 [K04369; EC 2.7.12.2]
MAPK1 (102769037): mitogen-activated protein kinase 1 [K04371; EC 2.7.11.24]
MAPK3 (102775211): mitogen-activated protein kinase 3 [K04371; EC 2.7.11.24]
ATF4 (102763654): activating transcription factor 4 [K04374]
FOS (102764239): Fos proto-oncogene, AP-1 transcription factor subunit [K04379]
MAP3K1 (102763786): mitogen-activated protein kinase kinase kinase 1 [K04416; EC 2.7.11.25]
MAP2K4 (102769098): mitogen-activated protein kinase kinase 4 [K04430; EC 2.7.12.2]
MAP2K3 (102765923): mitogen-activated protein kinase kinase 3 [K04432; EC 2.7.12.2]
MAP2K6 (102759247): mitogen-activated protein kinase kinase 6 [K04433; EC 2.7.12.2]
CRK (102758195): CRK proto-oncogene, adaptor protein [K04438]
CRKL (102761799): CRK like proto-oncogene, adaptor protein [K04438]
MAPK8 (102764416): mitogen-activated protein kinase 8 [K04440; EC 2.7.11.24]
MAPK9 (102772062): mitogen-activated protein kinase 9 [K04440; EC 2.7.11.24]
102775351: mitogen-activated protein kinase 10 [K04440; EC 2.7.11.24]
MAPK14 (102755728): mitogen-activated protein kinase 14 [K04441; EC 2.7.11.24]
MAPK13 (102756012): mitogen-activated protein kinase 13 [K04441; EC 2.7.11.24]
MAPK12 (102770021): mitogen-activated protein kinase 12 [K04441; EC 2.7.11.24]
MAPK11 (102770309): mitogen-activated protein kinase 11 [K04441; EC 2.7.11.24]
JAK2 (102768196): Janus kinase 2 [K04447; EC 2.7.10.2]
ATF2 (102761389): activating transcription factor 2 [K04450]
AKT3 (102772266): AKT serine/threonine kinase 3 [K04456; EC 2.7.11.1]
AKT2 (102773065): AKT serine/threonine kinase 2 [K04456; EC 2.7.11.1]
EP300 (102760017): E1A binding protein p300 [K04498; EC 2.3.1.48]
CREBBP (102773412): CREB binding protein [K04498; EC 2.3.1.48]
GHRHR (102755236): growth hormone releasing hormone receptor [K04584]
GNAI2 (102754275): G protein subunit alpha i2 [K04630]
GNAI3 (102765504): G protein subunit alpha i3 [K04630]
GNAI1 (102766400): G protein subunit alpha i1 [K04630]
102774843: guanine nucleotide-binding protein G(s) subunit alpha [K04632]
102775507: guanine nucleotide-binding protein G(s) subunit alpha [K04632]
GNAQ (102760847): G protein subunit alpha q [K04634]
GNA11 (102771954): G protein subunit alpha 11 [K04635]
STAT3 (102752037): signal transducer and activator of transcription 3 [K04692]
SOCS1 (102772456): suppressor of cytokine signaling 1 [K04694]
SOCS2 (102764738): suppressor of cytokine signaling 2 [K04695]
CACNA1C (102753812): calcium voltage-gated channel subunit alpha1 C [K04850]
CACNA1D (102761441): calcium voltage-gated channel subunit alpha1 D [K04851]
CACNA1F (102771414): calcium voltage-gated channel subunit alpha1 F [K04853]
CACNA1S (102760374): calcium voltage-gated channel subunit alpha1 S [K04857]
ITPR1 (102755292): inositol 1,4,5-trisphosphate receptor type 1 [K04958]
ITPR3 (102764661): inositol 1,4,5-trisphosphate receptor type 3 [K04960]
GHR (102761733): growth hormone receptor [K05080]
SST (102755850): somatostatin [K05237]
GHRL (102765761): ghrelin [K05254]
GHRH (102770866): growth hormone-releasing hormone [K05260]
102761658: growth hormone [K05438]
IGF1 (102752580): insulin like growth factor 1 [K05459]
PTK2 (102754742): protein tyrosine kinase 2 [K05725; EC 2.7.10.2]
BCAR1 (102751761): BCAR1, Cas family scaffolding protein [K05726]
PLCB1 (102751685): phospholipase C beta 1 [K05858; EC 3.1.4.11]
PLCB4 (102751959): phospholipase C beta 4 [K05858; EC 3.1.4.11]
PLCB3 (102755123): phospholipase C beta 3 [K05858; EC 3.1.4.11]
PLCB2 (102760520): phospholipase C beta 2 [K05858; EC 3.1.4.11]
PLCG2 (102773476): phospholipase C gamma 2 [K05859; EC 3.1.4.11]
CREB1 (102754892): cAMP responsive element binding protein 1 [K05870]
SHC1 (102755241): SHC adaptor protein 1 [K06279]
IRS2 (102753060): insulin receptor substrate 2 [K07187]
MTOR (102766933): mechanistic target of rapamycin [K07203; EC 2.7.11.1]
KRAS (102762284): KRAS proto-oncogene, GTPase [K07827]
NRAS (102761492): neuroblastoma RAS viral oncogene homolog [K07828]
ADCY1 (102759978): adenylate cyclase 1 [K08041; EC 4.6.1.1]
ADCY2 (102774384): adenylate cyclase 2 [K08042; EC 4.6.1.1]
ADCY3 (102757252): adenylate cyclase 3 [K08043; EC 4.6.1.1]
ADCY4 (102762536): adenylate cyclase 4 [K08044; EC 4.6.1.1]
ADCY5 (102760678): adenylate cyclase 5 [K08045; EC 4.6.1.1]
ADCY6 (102766123): adenylate cyclase 6 [K08046; EC 4.6.1.1]
ADCY7 (102764043): adenylate cyclase 7 [K08047; EC 4.6.1.1]
ADCY8 (102765722): adenylate cyclase 8 [K08048; EC 4.6.1.1]
ADCY9 (102760324): adenylate cyclase 9 [K08049; EC 4.6.1.1]
CREB5 (102769297): cAMP responsive element binding protein 5 [K09047]
CREB3 (102762431): cAMP responsive element binding protein 3 [K09048]
CREB3L3 (102764297): cAMP responsive element binding protein 3 like 3 [K09048]
CREB3L1 (102768092): cAMP responsive element binding protein 3 like 1 [K09048]
CREB3L4 (102772259): cAMP responsive element binding protein 3 like 4 [K09048]
CREB3L2 (102773515): cAMP responsive element binding protein 3 like 2 [K09048]
ATF6B (102767346): activating transcription factor 6 beta [K09049]
POU1F1 (102767605): POU class 1 homeobox 1 [K09363]
IGFBP3 (102760273): insulin like growth factor binding protein 3 [K10138]
STAT1 (102757059): signal transducer and activator of transcription 1 [K11220]
STAT5A (102762493): signal transducer and activator of transcription 5A [K11223]
ADCY10 (102756206): adenylate cyclase 10, soluble [K11265; EC 4.6.1.1]
IRS1 (102752666): insulin receptor substrate 1 [K16172]
IGFALS (102762067): insulin-like growth factor-binding protein complex acid labile subunit [K17256]
IRS4 (102753243): insulin receptor substrate 4 [K17446]
SHC2 (102752087): SHC adaptor protein 2 [K17447]
SHC3 (102772432): SHC adaptor protein 3 [K17448]
SHC4 (102762219): SHC adaptor protein 4 [K17449]
PRKCB (102757004): protein kinase C beta [K19662; EC 2.7.11.13]
PRKCG (102756030): protein kinase C gamma [K19663; EC 2.7.11.13]
MRAP2 (102766577): melanocortin-2 receptor accessory protein 2 [K25968]
